Butanoate metabolism - Malassezia vespertilionis
KEGG pathway mves00650
Organism: Malassezia vespertilionis (Eukaryotes > Fungi > Basidiomycetes > Malasseziomycetes)
Projected from a reference pathway through KEGG orthologs, so not all of it need apply to this organism.
Only part of this genome's gene assignments is listed here.
Class: Metabolism > Carbohydrate metabolism

GABA (gamma-Aminobutyrate) shunt (module M00027, partly present):
1. L-Glutamate => 4-Aminobutanoate. L-Glutamate <=> 4-Aminobutanoate + CO2 (R00261, EC 4.1.1.15). Catalysed by glutamate decarboxylase: GAD2 (80900482), GAD1 (80902956).
2. 4-Aminobutanoate <=> Succinate semialdehyde. 4-Aminobutanoate + 2-Oxoglutarate <=> Succinate semialdehyde + L-Glutamate (R01648, EC 2.6.1.19). Catalysed by 4-aminobutyrate aminotransferase: MVES1_001744 (80901251).
3. Succinate semialdehyde => Succinate. Reaction R00713 or R00714.

Further reactions:
Acetoacetate <=> Acetoacetyl-CoA. Succinyl-CoA + Acetoacetate <=> Succinate + Acetoacetyl-CoA (R00410, EC 2.8.3.5). Catalysed by 3-oxoacid CoA-transferase: MVES1_001345 (80900852).
Acetoacetate => Acetoacetyl-CoA. ATP + Acetoacetate + CoA <=> AMP + Diphosphate + Acetoacetyl-CoA (R01357, EC 6.2.1.16). Catalysed by acetoacetyl-CoA synthetase: MVES1_002675 (80902182).
Pyruvate => (S)-2-Acetolactate. (S)-2-Acetolactate + CO2 <=> 2 Pyruvate (R00226, EC 2.2.1.6). Catalysed by acetolactate synthase I/III small subunit: ILV6 (80899632).
Crotonoyl-CoA <=> (S)-3-Hydroxybutanoyl-CoA. (S)-3-Hydroxybutanoyl-CoA <=> Crotonoyl-CoA + H2O (R03026, EC 4.2.1.17). Catalysed by enoyl-CoA hydratase: ECHS1 (80903160).
(S)-3-Hydroxybutanoyl-CoA <=> Acetoacetyl-CoA. (S)-3-Hydroxybutanoyl-CoA + NAD+ <=> Acetoacetyl-CoA + NADH + H+ (R01975, EC 1.1.1.35). Catalysed by 3-hydroxyacyl-CoA dehydrogenase: MVES1_000984 (80900491).
2-Oxoglutarate => 2-Hydroxyglutarate. 2-Hydroxyglutarate + FAD <=> 2-Oxoglutarate + FADH2 (R03534, EC 1.1.99.2). Catalysed by 2-hydroxyglutarate dehydrogenase: MVES1_002853 (80902360).
